EMBL GEMs Allokutzneria albata DSM 44149: Aromatic Acid Breakdown
Organism: Allokutzneria albata DSM 44149
3 reactions and 3 genes.
The model file names no subsystems; reactions are grouped by the subsystem or pathway that their identifiers have in BiGG, VMH, KEGG or MetaCyc, so a group may be only a fragment of its pathway.

1. HPA permease (3HOXPACt2pp)
   H+ [periplasm] + 3 Hydroxyphenylacetic acid [periplasm] → H+ [cytosol] + 3 Hydroxyphenylacetic acid [cytosol]
   Genes: WP_030429840.1 or WP_043811828.1

2. HPA monooxygenase (3HPAOX), EC 1.14.14.9
   H+ + NADH + O2 + 3 Hydroxyphenylacetic acid → H2O + NAD+ + 3-4-Dihydroxyphenylacetate  (cytosol)

3. Phenylacetic acid transport via outer membrane porin (PACt1)
   Phenylacetic acid [extracellular space] ⇌ Phenylacetic acid [periplasm]
   Genes: WP_030432515.1

Genes: WP_030429840.1, WP_043811828.1, WP_030432515.1